MapMan bin: Protein modification > phosphorylation > TKL protein kinase superfamily > RLCK-IX receptor-like protein kinase families
Species: Capsicum annuum
Database: MapMan bin assignment (PLAZA 5.0)
Identifier: 18.4.1.39
Parent bin: Protein modification > phosphorylation > TKL protein kinase superfamily
Child terms with annotated genes: Protein modification > phosphorylation > TKL protein kinase superfamily > RLCK-IX receptor-like protein kinase families > receptor-like protein kinase (RLCK-IXa) (2); Protein modification > phosphorylation > TKL protein kinase superfamily > RLCK-IX receptor-like protein kinase families > receptor-like protein kinase (RLCK-IXb) (17)

Protein modification > phosphorylation > TKL protein kinase superfamily > RLCK-IX receptor-like protein kinase families > receptor-like protein kinase (RLCK-IXa) (2):
- CAN.G473.162
- CAN.G580.2

Protein modification > phosphorylation > TKL protein kinase superfamily > RLCK-IX receptor-like protein kinase families > receptor-like protein kinase (RLCK-IXb) (17):
CAN.G106.5, CAN.G1175.15, CAN.G1344.21, CAN.G1364.7, CAN.G1583.8, CAN.G172.5, CAN.G19.17, CAN.G208.84, CAN.G327.14, CAN.G36.3, CAN.G480.12, CAN.G480.13, CAN.G480.15, CAN.G485.18, CAN.G78.82, CAN.G825.23, CAN.G937.9
